Clusters of the STRING functional association network
Organism: Lactiplantibacillus pentosus

Mixed, incl. Double-stranded DNA binding, and ATPases associated with a variety of cellular activities: GCA_001188985_03340, GCA_001188985_03341, GCA_001188985_03342, GCA_001188985_03343, GCA_001188985_03344
HNH nucleases, and Primosome complex: BB562_07205, GCA_001188985_03346, GCA_001188985_03347, GCA_001188985_03348, GCA_001188985_03349
Mostly uncharacterized, incl. Primosome complex, and dTDP-glucose 4,6-dehydratase activity: BB562_10585, BB562_10590, GCA_001188985_02193, GCA_001188985_02194, GCA_001188985_02195, GCA_001188985_02196, BB562_14020, GCA_001188985_02198, BB562_14025, BB562_14030, BB562_14035, BB562_10620, GCA_001188985_02203, BB562_14045, BB562_14050, BB562_07175, GCA_001188985_02207, GCA_001188985_02208
Mixed, incl. Primosome complex, and Coiled coil: GCA_001188985_02193, GCA_001188985_02194, GCA_001188985_02195, GCA_001188985_02196, BB562_14020, GCA_001188985_02198, BB562_14025, BB562_14030, BB562_10620, GCA_001188985_02203, BB562_14045, BB562_14050, BB562_07175
Mixed, incl. Primosome complex: GCA_001188985_02196, BB562_14020, GCA_001188985_02198, BB562_14025, BB562_14030
Mixed, incl. Coiled coil: BB562_10620, GCA_001188985_02203, BB562_14045, BB562_14050, BB562_07175
Mixed, incl. ORF6C domain, and Helix-turn-helix: GCA_001188985_03328, GCA_001188985_03329, GCA_001188985_03330, GCA_001188985_03331, GCA_001188985_03332, GCA_001188985_03333, GCA_001188985_03334
Mostly uncharacterized, incl. 5-3 DNA helicase activity, and Phage regulatory protein Rha (Phage_pRha): GCA_001188985_00946, GCA_001188985_00947, GCA_001188985_00948, GCA_001188985_00949, GCA_001188985_00950, GCA_001188985_00951, GCA_001188985_00952, GCA_001188985_00953, GCA_001188985_00954, GCA_001188985_00955, GCA_001188985_00956, GCA_001188985_00957
Mixed, incl. 5-3 DNA helicase activity, and ATP binding: GCA_001188985_00949, GCA_001188985_00950, GCA_001188985_00951, GCA_001188985_00952, GCA_001188985_00953
Mixed, incl. Branched-chain amino acid transport protein, and Cation/H+ exchanger: GCA_001188985_00155, GCA_001188985_00156, GCA_001188985_00157, BB562_01750, GCA_001188985_00159, BB562_01745
Mixed, incl. RNA methylation, and TRAM domain: BB562_08825, BB562_11615, BB562_13685, BB562_13690, BB562_13695, mrnC, cysS, BB562_13715, radA, BB562_04100, trmB, BB562_10865
Mostly uncharacterized, incl. AAA domain, and Antitoxin Phd_YefM, type II toxin-antitoxin system: GCA_001188985_00166, GCA_001188985_00167, GCA_001188985_00168, GCA_001188985_00991, GCA_001188985_01776, BB562_11900, BB562_11905, GCA_001188985_02885, BB562_14895, BB562_02840, BB562_02845
Mixed, incl. AAA domain, and Antitoxin Phd_YefM, type II toxin-antitoxin system: GCA_001188985_00991, GCA_001188985_01776, BB562_11900, BB562_11905, GCA_001188985_02885, BB562_14895
Mixed, incl. Sigma factor, and Ribonuclease III domain: BB562_13685, BB562_13690, BB562_13695, mrnC, cysS
Mixed, incl. Antitoxin Phd_YefM, type II toxin-antitoxin system: BB562_11220, GCA_001188985_01142, GCA_001188985_01949, BB562_12885, GCA_001188985_01975
Mixed, incl. Branched-chain amino acid transport system / permease component, and Periplasmic binding protein domain: BB562_05035, BB562_05030, BB562_05025, BB562_02975, BB562_02980, BB562_02985
Uncharacterized: GCA_001188985_02465, GCA_001188985_02466, GCA_001188985_02467, GCA_001188985_02468, GCA_001188985_02469
Methyltransferase complex, and TRAM domain: BB562_08825, BB562_11615, BB562_04100, trmB, BB562_10865
Mixed, incl. Cell division, and Carboxypeptidase activity: BB562_14315, murF, murA, BB562_11080, BB562_06550, mraZ, rsmH, ftsL, BB562_06585, mraY, murD, murG, divIB, ftsA, ftsZ, sepF, BB562_06625, BB562_06630, BB562_06635, rnj, BB562_06845, rnj-2, BB562_08665, BB562_09560, greA-2, mltG, BB562_12200, murE, murB, rny, BB562_05990, minD, BB562_05950, mreD, mreC, BB562_05935, ddl, BB562_05740, BB562_05730, murA-2, BB562_14620, BB562_14640, ychF, BB562_14650, BB562_14655, BB562_14660, BB562_14665, rsmG, BB562_10310, BB562_10090, BB562_10085, BB562_10080, murC
Cell division, and Carboxypeptidase activity: BB562_14315, murF, murA, BB562_11080, mraZ, rsmH, ftsL, BB562_06585, mraY, murD, murG, divIB, ftsA, ftsZ, sepF, BB562_06625, BB562_06630, BB562_06635, BB562_06845, BB562_08665, BB562_09560, BB562_12200, murE, murB, BB562_05990, minD, BB562_05950, mreD, mreC, BB562_05935, ddl, BB562_05740, BB562_05730, murA-2, BB562_14620, BB562_10310, murC
Cell division, and MreB/Mbl protein: BB562_14315, murF, murA, mraZ, rsmH, ftsL, BB562_06585, mraY, murD, murG, divIB, ftsA, ftsZ, sepF, BB562_06625, BB562_06630, BB562_06635, BB562_06845, BB562_09560, murE, murB, BB562_05990, minD, BB562_05950, mreD, mreC, BB562_05935, ddl, BB562_05740, BB562_05730, murA-2, murC
Cell cycle, and Penicillin-binding Protein dimerisation domain: BB562_14315, murF, murA, mraZ, rsmH, ftsL, BB562_06585, mraY, murD, murG, divIB, ftsA, ftsZ, sepF, BB562_06625, BB562_06630, BB562_06635, BB562_06845, BB562_09560, murE, murB, ddl, murA-2, murC
Peptidoglycan synthesis: murF, murA, mraY, murD, murG, murE, murB, ddl, murA-2, murC
Peptidoglycan synthesis: murF, mraY, murD, murG, murE
Mixed, incl. Reproduction, and Thylakoid: BB562_14315, mraZ, rsmH, ftsL, divIB, ftsA, ftsZ, sepF, BB562_06625, BB562_06630, BB562_06635
Reproduction, and Thylakoid: ftsA, ftsZ, sepF, BB562_06625, BB562_06630
Septum formation initiator, and rRNA base methylation: BB562_14315, mraZ, rsmH, ftsL, divIB
Mixed, incl. Cell morphogenesis, and Cell cycle protein: BB562_05990, minD, BB562_05950, mreD, mreC, BB562_05935, BB562_05740, BB562_05730
Carboxypeptidase activity: BB562_11080, BB562_08665, BB562_12200, BB562_14620, BB562_10310
Mixed, incl. ParB-like nuclease domain, and 5-3 exoribonuclease activity: BB562_06550, rnj, rnj-2, greA-2, mltG, rny, BB562_14640, ychF, BB562_14650, BB562_14655, BB562_14660, BB562_14665, rsmG, BB562_10090, BB562_10085, BB562_10080
Mixed, incl. ParB-like nuclease domain, and TGS-like: BB562_14640, ychF, BB562_14650, BB562_14655, BB562_14660, BB562_14665, rsmG
Mixed, incl. 5-3 exoribonuclease activity, and HDIG domain: BB562_06550, rnj, rnj-2, greA-2, mltG, rny
N-acetylglucosamine metabolic process, and Alpha-D-phosphohexomutase, C-terminal: glmU, nagB, glmS, glmM, nagA
Mixed, incl. Pyrimidine metabolism, and RF-1 domain: BB562_06880, tmk, tadA, BB562_13575, BB562_13580, nrdE, nrdF, BB562_13595, BB562_13725, BB562_05660, prmC, prfA, tdk, BB562_05640, BB562_05635, nrdI
Mixed, incl. RF-1 domain, and Protein alkylation: BB562_05660, prmC, prfA, BB562_05640, BB562_05635
Ribonucleoside-diphosphate reductase complex, and NrdI Flavodoxin like: BB562_13580, nrdE, nrdF, BB562_13595, nrdI
Mixed, incl. Sulfur relay system, and ADP-ribose diphosphatase activity: GCA_001188985_01018, BB562_06670, BB562_06675, BB562_06680, BB562_06685, BB562_06690, mnmA, BB562_06725, BB562_06730, recD2, BB562_06920, luxS, alaS, thiI, BB562_05900, BB562_03985
Sulfur relay system, and ADP-ribose diphosphatase activity: BB562_06670, BB562_06675, BB562_06680, BB562_06685, BB562_06690, mnmA, luxS, thiI, BB562_05900, BB562_03985
ADP-ribose diphosphatase activity, and Phosphorylase superfamily: BB562_06670, BB562_06675, BB562_06680, luxS, BB562_03985
Cysteine desulfurase, and Sulfurtransferase activity: BB562_06685, BB562_06690, mnmA, thiI, BB562_05900
